Organism: Aeromonas lusitana. Proteins placed by automatic annotation (unreviewed entries).

Member. Genes: CUC44_06615 (A0A2M8HBJ2)
  apo-[aryl-carrier protein] + CoA = holo-[aryl-carrier protein] + adenosine 3',5'-bisphosphate + H(+) [RHEA:48404]
  apo-[peptidyl-carrier protein] + CoA = holo-[peptidyl-carrier protein] + adenosine 3',5'-bisphosphate + H(+) [RHEA:46228]

Pathway: enterobactin biosynthesis (siderophore biosynthesis) in Aeromonas lusitana.
